Tetrahydrofolate interconversion in Denitrovibrio acetiphilus DSM 12809

Class: One-carbon metabolism. Proteins placed by automatic annotation (unreviewed entries).

Member: glycine hydroxymethyltransferase (EC 2.1.2.1). Genes: glyA (Dacet_1917, D4H118), glyA (Dacet_2325, D4H3I5)
  (6R)-5,10-methylene-5,6,7,8-tetrahydrofolate + glycine + H2O = (6S)-5,6,7,8-tetrahydrofolate + L-serine [RHEA:15481]
Member: methylenetetrahydrofolate reductase (NADH) (EC 1.5.1.54); methylenetetrahydrofolate reductase [NAD(P)H] (EC 1.5.1.20). Genes: Dacet_1936 (D4H136)
  (6S)-5-methyl-5,6,7,8-tetrahydrofolate + NAD(+) = (6R)-5,10-methylene-5,6,7,8-tetrahydrofolate + NADH + H(+) [RHEA:19821]
Member: methylenetetrahydrofolate dehydrogenase (NADP(+)) (EC 1.5.1.5); methenyltetrahydrofolate cyclohydrolase (EC 3.5.4.9). Genes: folD (Dacet_2873, D4H6E9)
  (6R)-5,10-methylene-5,6,7,8-tetrahydrofolate + NADP(+) = (6R)-5,10-methenyltetrahydrofolate + NADPH [RHEA:22812]
  (6R)-5,10-methenyltetrahydrofolate + H2O = (6R)-10-formyltetrahydrofolate + H(+) [RHEA:23700]
